Reactions with no subsystem in Gelidibacter mesophilus DSM 14095
Subsystem of EMBL GEMs Gelidibacter mesophilus DSM 14095, a genome-scale metabolic model of Gelidibacter mesophilus DSM 14095. It holds 21 reactions and 16 genes.

1. Alcohol dehydrogenase (propanol) (ALCD3), EC 1.1.1.202
   NAD+ + 1-Propanol ⇌ H+ + NADH + Propanal  (cytosol)
   Genes: WP_027125136.1

2. Arsenate reductase (thioredoxin) (ASR2), EC 1.20.4.4
   Arsenate + Reduced thioredoxin → Arsenite + H2O + Oxidized thioredoxin  (cytosol)
   Genes: WP_027126544.1

3. Oxygen Independent coproporphyrinogen-III oxidase (CPPPGOAN2_1)
   2 S-Adenosyl-L-methionine + Coproporphyrinogen III + 2 NADPH + 2 Ferredoxin (oxidized form 4:2) → 2 CO2 + 2 5'-Deoxyadenosine + 2 H+ + 2 L-Methionine + 2 NADP+ + Protoporphyrinogen IX + 2 Ferredoxin (reduced form 4:2)  (cytosol)
   Genes: WP_051209867.1

4. Biomass reaction (Growth)
   0.000215957 10-Formyltetrahydrofolate + 0.497466 L-Alanine + 0.000215957 S-Adenosyl-L-methionine + 0.286451 L-Arginine + 0.233442 L-Asparagine + 0.233442 L-Aspartate + 52.4155 ATP + 0.00504062 Calcium + 0.00504062 Chloride + 0.000557809 CoA + 9.68419e-05 Co2+ + 0.129292 CTP + 0.000686609 Cu2+ + 0.0886878 L-Cysteine + 0.0253397 DATP + 0.0261638 DCTP + 0.0261638 DGTP + 0.0253397 DTTP + 0.000215957 FAD + 0.00650293 Fe2+ + 0.00756142 Fe3+ + 0.254849 L-Glutamine + 0.254849 L-Glutamate + 0.59329 Glycine + 0.208303 GTP + 47.0666 H2O + 0.0917461 L-Histidine + 0.281354 L-Isoleucine + 0.189029 Potassium + 0.436303 L-Leucine + 0.332324 L-Lysine + 0.148832 L-Methionine + 0.00840103 Magnesium + 0.000215957 5,10-Methylenetetrahydrofolate + 0.000669178 Mn2+ + 9.68419e-05 Menaquinol 8 + 0.00177318 NAD+ + 0.000432883 NADP+ + 0.179414 L-Phenylalanine + 0.214074 L-Proline + 0.000215957 Pyridoxal 5'-phosphate + 0.000215957 Riboflavin + 0.208977 L-Serine + 0.004201 Sulfate + 0.000215957 5,6,7,8-Tetrahydrofolate + 0.000215957 Thiamine diphosphate + 0.245675 L-Threonine + 0.0550478 L-Tryptophan + 0.133541 L-Tyrosine + 0.0968419 Undecaprenyl-diphospho-N-acetylmuramoyl-(N-acetylglucosamine)-L-ala-D-glu-meso-2,6-diaminopimeloyl-D-ala-D-ala + 0.139553 UTP + 0.409798 L-Valine + 0.000330231 Zinc → 52.2462 ADP + 52.2462 H+ + 52.242 Phosphate + 0.749462 Diphosphate  (cytosol)

5. CYSS2, EC 2.5.1.47
   O-Acetyl-L-serine + Thiosulfate → Acetate + S-Sulfo-L-cysteine  (cytosol)
   Genes: WP_027125784.1

6. Cysteine transaminase irreversible (CYSTAi), EC 2.6.1.3
   L-Glutamate + Mercaptopyruvate → 2-Oxoglutarate + L-Cysteine  (cytosol)

7. 3 hydroxyacyl CoA dehydratase  3 hydroxydodecanoyl CoA (ECOAH5_2)
   (S)-3-Hydroxydodecanoyl-CoA ⇌ H2O + Trans Dodec 2 enoyl CoA  (cytosol)

8. NAD(P)H-flavin oxidoreductase (FLDO), EC 1.5.1.39
   Reduced FMN + NADP+ → FMN + H+ + NADPH  (cytosol)
   Genes: WP_027126528.1

9. Glutathione peroxidase (GTHPe_1)
   Oxidized glutathione + 2 H2O ⇌ 2 Reduced glutathione + Hydrogen peroxide  (extracellular space)
   Genes: WP_027127159.1

10. 3 hydroxyacyl CoA dehydrogenase  acetoacetyl CoA (HACD1_2)
   Acetoacetyl-CoA + H+ + NADH ⇌ NAD+ + S 3 Hydroxybutyryl CoA  (cytosol)
   Genes: WP_027124773.1 or WP_027126713.1

11. 3 hydroxyacyl CoA dehydratase  3 hydroxybutanoyl CoA (ECOAH1_2)
   S 3 Hydroxybutyryl CoA ⇌ Crotonoyl-CoA + H2O  (cytosol)

12. Hydroxymethylglutaryl CoA synthase (ir) (HMGCOASi), EC 2.3.3.10
   Acetoacetyl-CoA + Acetyl-CoA + H2O → CoA + H+ + Hydroxymethylglutaryl CoA  (cytosol)

13. Hydroxymethylglutaryl CoA reductase (ir) (HMGCOARi), EC 1.1.1.34
   2 H+ + 2 NADPH + Hydroxymethylglutaryl CoA → CoA + 2 NADP+ + R Mevalonate  (cytosol)
   Genes: WP_027127118.1

14. IMP cyclohydrolase (ICH), EC 3.5.4.10
   5-Formamido-1-(5-phospho-D-ribosyl)imidazole-4-carboxamide → H2O + IMP  (cytosol)
   Genes: WP_027124430.1

15. Acetohydroxy acid isomeroreductase (KARA1i), EC 1.1.1.86
   (S)-2-Acetolactate + H+ + NADPH → (R)-2,3-Dihydroxy-3-methylbutanoate + NADP+  (cytosol)
   Genes: WP_027127697.1

16. Nicotinate phosphoribosyltransferase (NCTPPRT)
   Nicotinate D-ribonucleotide + Diphosphate ⇌ H+ + Nicotinate + 5-Phospho-alpha-D-ribose 1-diphosphate  (cytosol)
   Genes: WP_035479622.1

17. Phosphoglycerate kinase (PGK_1)
   3-Phospho-D-glyceroyl phosphate + ADP ⇌ 3-Phospho-D-glycerate + ATP  (cytosol)
   Genes: WP_027126254.1

18. Phosphoglycerate mutase (PGM_1), EC 5.4.2.12
   3-Phospho-D-glycerate ⇌ D-Glycerate 2-phosphate  (cytosol)
   Genes: WP_027124382.1

19. Cystathionine g lyase (CYSTGL_1)
   H2O + L Cystathionine → 2-Oxobutanoate + L-Cysteine + Ammonium  (cytosol)
   Genes: WP_027125596.1

20. Cystathionine b lyase (CYSTL_1)
   H2O + L Cystathionine → L-Homocysteine + Ammonium + Pyruvate  (cytosol)
   Genes: WP_027127135.1

21. Cystathionine b synthase (CYSTS_2)
   L-Homocysteine + L-Serine → H2O + L Cystathionine  (cytosol)